EMBL GEMs Bacillus chagannorensis DSM 18086: Anaplerotic Reactions
Organism: Bacillus chagannorensis DSM 18086
8 reactions and 8 genes.
The model file names no subsystems; reactions are grouped by the subsystem or pathway that their identifiers have in BiGG, VMH, KEGG or MetaCyc, so a group may be only a fragment of its pathway.

1. Isocitrate lyase, EC 4.1.3.1
   Isocitrate → Glyoxylate + Succinate  (cytosol)
   Genes: WP_026698798.1

2. Malate synthase, EC 2.3.3.9
   Acetyl-CoA + Glyoxylate + H2O → CoA + H+ + L-Malate  (cytosol)
   Genes: WP_035212218.1

3. Malic enzyme (NAD), EC 1.1.1.39
   L-Malate + NAD+ → CO2 + NADH + Pyruvate  (cytosol)
   Genes: WP_026697413.1

4. Malic enzyme (NADP), EC 1.1.1.40
   L-Malate + NADP+ → CO2 + NADPH + Pyruvate  (cytosol)
   Genes: WP_026697413.1

5. Inorganic diphosphatase, EC 3.6.1.1
   H2O + Diphosphate → H+ + 2 Phosphate  (cytosol)
   Genes: WP_026696721.1 or WP_026697417.1 or WP_026698130.1

6. Inorganic triphosphatase, EC 3.6.1.25
   H2O + Inorganic triphosphate → H+ + Phosphate + Diphosphate  (cytosol)
   Genes: WP_026696721.1

7. Phosphoenolpyruvate carboxylase, EC 4.1.1.31
   CO2 + H2O + Phosphoenolpyruvate → H+ + Oxaloacetate + Phosphate  (cytosol)
   Genes: WP_026698949.1

8. Phosphoenolpyruvate carboxykinase, EC 4.1.1.49
   ATP + Oxaloacetate → ADP + CO2 + Phosphoenolpyruvate  (cytosol)
   Genes: WP_051287941.1

Genes: WP_026698798.1, WP_035212218.1, WP_026697413.1, WP_026696721.1, WP_026697417.1, WP_026698130.1, WP_026698949.1, WP_051287941.1